# Chorismate Biosynthesis (SMP0396350)

Organism: actinobacillus succinogenes 130Z
Category: Metabolite Pathway / Metabolic
Propagated by homology from SMP0000836

## Compounds and other labels in the diagram
3-Dehydroquinate; 3-dehydroshikimate; 3-deoxy-D-arabino-heptulosonate-7-phosphate; 5-enolpyruvyl-shikimate 3-phosphate; Adenosine diphosphate; Adenosine triphosphate; Chorismate; D-Erythrose 4-phosphate; Hydrogen Ion; NADP; NADPH; Phosphate; Phosphoenolpyruvic acid; Quinate; shikimate 3-phosphate; Shikimic acid; Water

## Summary
Chorismate is an intermediate in tyrosine, phenylalanine and tryptophan synthesis and a precursor for folic acid, ubiquinone, enterochelin and menaquinone. Three enzymes catalyze the first step in chorismate biosynthesis. Synthesis may be reduced by feedback inhibition of tyrosine, phenylalanine and tryptophan to the enzymes. The biosynthesis of chorismate starts with D-Erythrose-4-phosphate getting transformed into 3-deoxy-D-arabino-heptulosonate-7-phosphate through a phospho-2-dehydro-3-deoxyheptonate aldolase. This is followed by a 3-dehydroquinate synthase converting the 3-deoxy-D-arabino-heptulosonate-7-phosphate into a 3-dehydroquinate which in turn is conveted to 3-dehydroshikimate through a 3-dehydroquinate dehydratase. At this point 3-dehydroshikimate can be turned into Shikimic acid through 2 different reactions involving Quinate/shikimate dehydrogenase and shikimate dehydrogenase 2. Shikimic acid is phosphorylated by Shikimate kinase 2 into shikimate 3-phosphate. Shikimate 3- phophate and a phosphoenolpyruvic acid are then joined through a 3-phosphoshikimate 1-carboxyvinyltransferase to produce a 5-enoylpyruvyl-shikimate 3-phosphate while releasing a phosphate. This in turn produces our final product Chorismate through a chorismate synthase.